Lipoprotein biosynthesis (signal peptide cleavage) in Desulfomicrobium apsheronum

Class: Protein modification. Proteins placed by automatic annotation (unreviewed entries).

Other members. Genes: lspA (SAMN04488082_12064, A0A1I3YLY3)
